One subsystem of EMBL GEMs Leifsonia aquatica ATCC 14665, a genome-scale metabolic model of Leifsonia aquatica ATCC 14665: 20 reactions and 16 genes.
The model file names no subsystems; reactions are grouped by the subsystem or pathway that their identifiers have in BiGG, VMH, KEGG or MetaCyc, so a group may be only a fragment of its pathway.

1. 3-deoxy-D-arabino-heptulosonate 7-phosphate synthetase, EC 2.5.1.54
   D-Erythrose 4-phosphate + H2O + Phosphoenolpyruvate => 2-Dehydro-3-deoxy-D-arabino-heptonate 7-phosphate + Phosphate  (cytosol)
   Genes: WP_051337031.1

2. 3-dehydroquinate synthase, EC 4.2.3.4
   2-Dehydro-3-deoxy-D-arabino-heptonate 7-phosphate => 3-Dehydroquinate + Phosphate  (cytosol)
   Genes: WP_021762403.1

3. 3-dehydroquinate dehydratase, irreversible, EC 4.2.1.10
   3-Dehydroquinate => 3-Dehydroshikimate + H2O  (cytosol)
   Genes: WP_021762401.1

4. Shikimate dehydrogenase, EC 1.1.1.282
   3-Dehydroshikimate + H+ + Nicotinamide adenine dinucleotide phosphate - reduced <=> Nicotinamide adenine dinucleotide phosphate + Shikimate  (cytosol)
   Genes: WP_021763620.1

5. Shikimate kinase, EC 2.7.1.71
   ATP + Shikimate => ADP + H+ + Shikimate 5-phosphate  (cytosol)

6. 3-phosphoshikimate 1-carboxyvinyltransferase, EC 2.5.1.19
   Phosphoenolpyruvate + Shikimate 5-phosphate <=> 5-O-(1-Carboxyvinyl)-3-phosphoshikimate + Phosphate  (cytosol)
   Genes: WP_021759690.1

7. Chorismate synthase, EC 4.2.3.5
   5-O-(1-Carboxyvinyl)-3-phosphoshikimate => Chorismate + Phosphate  (cytosol)
   Genes: WP_021757566.1

8. Anthranilate synthase, EC 4.1.3.27
   Chorismate + L-Glutamine => Anthranilate + L-Glutamate + H+ + Pyruvate  (cytosol)
   Genes: WP_021763075.1

9. Anthranilate phosphoribosyltransferase, EC 2.4.2.18
   Anthranilate + 5-Phospho-alpha-D-ribose 1-diphosphate => Diphosphate + N-(5-Phospho-D-ribosyl)anthranilate  (cytosol)
   Genes: WP_021757628.1

10. Phosphoribosylanthranilate isomerase (irreversible), EC 5.3.1.24
   N-(5-Phospho-D-ribosyl)anthranilate => 1-(2-Carboxyphenylamino)-1-deoxy-D-ribulose 5-phosphate  (cytosol)
   Genes: WP_021759754.1 or WP_021763968.1

11. Indole-3-glycerol-phosphate synthase, EC 4.1.1.48
   1-(2-Carboxyphenylamino)-1-deoxy-D-ribulose 5-phosphate + H+ => C'-(3-Indolyl)-glycerol 3-phosphate + CO2 + H2O  (cytosol)
   Genes: WP_021757714.1

12. Tryptophan synthase (indoleglycerol phosphate), EC 4.2.1.20
   C'-(3-Indolyl)-glycerol 3-phosphate + L-Serine => Glyceraldehyde 3-phosphate + H2O + L-Tryptophan  (cytosol)
   Genes: WP_021757715.1 and WP_021757717.1

13. Tryptophan synthase (indoleglycerol phosphate), EC 4.2.1.20
   C'-(3-Indolyl)-glycerol 3-phosphate => Glyceraldehyde 3-phosphate + Indole  (cytosol)
   Genes: WP_021757715.1 and WP_021757717.1

14. Tryptophan synthase (indole), EC 4.2.1.20
   Indole + L-Serine => H2O + L-Tryptophan  (cytosol)
   Genes: WP_021757715.1 and WP_021757717.1

15. Phenylalanine transaminase, EC 2.6.1.9
   2-Oxoglutarate + L-Phenylalanine <=> L-Glutamate + Phenylpyruvate  (cytosol)
   Genes: WP_021763626.1

16. Tyrosine transaminase, EC 2.6.1.1, 2.6.1.5, 2.6.1.57
   2-Oxoglutarate + L-Tyrosine <=> 3-(4-Hydroxyphenyl)pyruvate + L-Glutamate  (cytosol)

17. Indolepyruvate ferredoxin oxidoreductase (phenylpyvurate)
   Coenzyme A + Phenylpyruvate + Ferredoxin (oxidized form 4:2) <=> CO2 + H+ + Phenylacetyl-CoA + Ferredoxin (reduced form 4:2)  (cytosol)

18. Chorismate mutase, EC 5.4.99.5
   Chorismate => Prephenate  (cytosol)
   Genes: WP_021764188.1

19. Prephenate dehydrogenase, EC 1.3.1.12
   Nicotinamide adenine dinucleotide + Prephenate => 3-(4-Hydroxyphenyl)pyruvate + CO2 + Nicotinamide adenine dinucleotide - reduced  (cytosol)
   Genes: WP_021764188.1

20. Prephenate dehydratase, EC 4.2.1.91
   H+ + Prephenate => CO2 + H2O + Phenylpyruvate  (cytosol)
   Genes: WP_021763219.1

Subsystem: Tyrosine, Tryptophan, and Phenylalanine Metabolism